Selenocysteinyl-tRNA(Sec) biosynthesis in Salinisphaera japonica YTM-1

Class: Aminoacyl-tRNA biosynthesis. Proteins placed by automatic annotation (unreviewed entries).

Sub-pathway: L-seryl-tRNA(Sec) from L-serine and tRNA(Sec)
Step 1 of 1: serine--tRNA ligase (EC 6.1.1.11). Genes: serS (SAJA_11525, A0A423PKM2)
  tRNA(Ser) + L-serine + ATP = L-seryl-tRNA(Ser) + AMP + diphosphate + H(+) [RHEA:12292]
  tRNA(Sec) + L-serine + ATP = L-seryl-tRNA(Sec) + AMP + diphosphate + H(+) [RHEA:42580]
